# UTS2
Organism: Gallus gallus

Receptors in cell-cell communication lists:
- UTS2R: listed by ConnectomeDB2025; inferred from the human pair; PMID 10499587, 10581185, 11976263, 12238917, 14550283, 15852036